Pathway: Spliceosome - Ipomoea triloba (trilobed morning glory)
KEGG pathway itr03040
Organism: Ipomoea triloba (trilobed morning glory) (Eukaryotes > Plants > Eudicots > Morning-glory family)
Derived from the reference map by orthology, which does not show that the pathway is active here.
Class: Genetic Information Processing > Transcription

## Genes
  116002447: U1 spliceosomal RNA [K14276]
  116002390: U1 spliceosomal RNA [K14276]
  116018002: U1 spliceosomal RNA [K14276]
  116011505: U1 spliceosomal RNA [K14276]
  116033749: U1 spliceosomal RNA [K14276]
  116026352: U1 spliceosomal RNA [K14276]
  115997676: U1 spliceosomal RNA [K14276]
  116014545: U1 spliceosomal RNA [K14276]
  116011517: U1 spliceosomal RNA [K14276]
  116000546: U2 spliceosomal RNA [K14277]
  116014569: U2 spliceosomal RNA [K14277]
  116018010: U2 spliceosomal RNA [K14277]
  116031053: U2 spliceosomal RNA [K14277]
  116021349: U2 spliceosomal RNA [K14277]
  116021312: U2 spliceosomal RNA [K14277]
  116014574: U2 spliceosomal RNA [K14277]
  116014536: U4 spliceosomal RNA [K14278]
  116018012: U4 spliceosomal RNA [K14278]
  116000550: U4 spliceosomal RNA [K14278]
  116002401: U4 spliceosomal RNA [K14278]
  116002396: U4 spliceosomal RNA [K14278]
  116014540: U5 spliceosomal RNA [K14279]
  116023842: U5 spliceosomal RNA [K14279]
  116011488: U6 spliceosomal RNA [K14280]
  116007711: U6 spliceosomal RNA [K14280]
  116028134: U6 spliceosomal RNA [K14280]
  116011489: U6 spliceosomal RNA [K14280]
  116000560: U6 spliceosomal RNA [K14280]
  116006256: DEAD-box ATP-dependent RNA helicase 42 [K12811; EC 5.6.2.7]
  116006881: DEAD-box ATP-dependent RNA helicase 56-like [K12812; EC 5.6.2.7]
  116022542: DEAD-box ATP-dependent RNA helicase 56 [K12812; EC 5.6.2.7]
  116022346: pre-mRNA-splicing factor ATP-dependent RNA helicase DEAH1-like isoform X1 [K12813; EC 5.6.2.6]
  116026544: pre-mRNA-splicing factor ATP-dependent RNA helicase DEAH7 isoform X1 [K12815; EC 5.6.2.6]
  116004671: pre-mRNA-processing factor 17-like [K12816]
  116029965: pre-mRNA-processing factor 17-like isoform X1 [K12816]
  116004853: pre-mRNA-splicing factor 18 [K12817]
  116019878: probable pre-mRNA-splicing factor ATP-dependent RNA helicase DEAH5 [K12818; EC 5.6.2.6]
  116020593: ATP-dependent RNA helicase DEAH12, chloroplastic-like [K12818; EC 5.6.2.6]
  116007516: probable pre-mRNA-splicing factor ATP-dependent RNA helicase DEAH5 [K12818; EC 5.6.2.6]
  116013340: ATP-dependent RNA helicase DEAH11, chloroplastic-like [K12818; EC 5.6.2.6]
  116027271: pre-mRNA-splicing factor ATP-dependent RNA helicase DEAH10-like [K12818; EC 5.6.2.6]
  116027436: probable pre-mRNA-splicing factor ATP-dependent RNA helicase DEAH4 isoform X1 [K12818; EC 5.6.2.6]
  116029011: pre-mRNA-splicing factor ATP-dependent RNA helicase DEAH10-like isoform X1 [K12818; EC 5.6.2.6]
  116016661: pre-mRNA-splicing factor SLU7-like [K12819]
  116004847: pre-mRNA-splicing factor SLU7-like [K12819]
  116024586: pre-mRNA-splicing factor SLU7-like isoform X1 [K12819]
  116013000: pre-mRNA-splicing factor SLU7-like [K12819]
  116017460: probable pre-mRNA-splicing factor ATP-dependent RNA helicase DEAH2 [K12820; EC 5.6.2.6]
  115995664: small nuclear ribonucleoprotein-associated protein B'-like [K11086]
  116028568: small nuclear ribonucleoprotein-associated protein B-like [K11086]
  116017117: small nuclear ribonucleoprotein SmD1a [K11087]
  116004877: small nuclear ribonucleoprotein SmD1a-like [K11087]
  116016935: small nuclear ribonucleoprotein Sm D2-like isoform X1 [K11096]
  116025705: small nuclear ribonucleoprotein Sm D2 [K11096]
  116019388: small nuclear ribonucleoprotein SmD3a-like [K11088]
  116012308: small nuclear ribonucleoprotein SmD3b-like [K11088]
  115999923: small nuclear ribonucleoprotein SmD3b-like [K11088]
  116010338: small nuclear ribonucleoprotein E-like [K11097]
  116009922: probable small nuclear ribonucleoprotein F [K11098]
  115997118: probable small nuclear ribonucleoprotein F [K11098]
  116030170: probable small nuclear ribonucleoprotein G [K11099]
  116014124: probable small nuclear ribonucleoprotein G [K11099]
  116012568: U1 small nuclear ribonucleoprotein 70 kDa [K11093]
  115998912: U1 small nuclear ribonucleoprotein 70 kDa-like [K11093]
  116024613: U1 small nuclear ribonucleoprotein A [K11091]
  116024794: U1 small nuclear ribonucleoprotein C-like [K11095]
  116001017: U1 small nuclear ribonucleoprotein C-like [K11095]
  116021894: pre-mRNA-processing protein 40A isoform X1 [K12821]
  116029478: pre-mRNA-processing protein 40A-like isoform X1 [K12821]
  116027490: RNA-binding protein 25 isoform X1 [K12822]
  116019824: ATP-dependent RNA helicase-like protein DB10 isoform X1 [K12823; EC 5.6.2.7]
  116005106: DEAD-box ATP-dependent RNA helicase 20-like [K12823; EC 5.6.2.7]
  116009670: DEAD-box ATP-dependent RNA helicase 20 [K12823; EC 5.6.2.7]
  116011228: DEAD-box ATP-dependent RNA helicase 20 [K12823; EC 5.6.2.7]
  116013621: ATP-dependent RNA helicase-like protein DB10 isoform X1 [K12823; EC 5.6.2.7]
  116015166: DEAD-box ATP-dependent RNA helicase 46-like [K12823; EC 5.6.2.7]
  116016622: pre-mRNA-processing protein 40C isoform X1 [K12824]
  116025207: transcription initiation factor TFIID subunit 15b [K13098]
  115995766: U2 small nuclear ribonucleoprotein A' [K11092]
  116016949: U2 small nuclear ribonucleoprotein B''-like [K11094]
  116024871: U2 small nuclear ribonucleoprotein B''-like [K11094]
  116005674: probable splicing factor 3A subunit 1 [K12825]
  116007950: probable splicing factor 3A subunit 1 [K12825]
  116016536: probable splicing factor 3A subunit 1 [K12825]
  115995661: splicing factor 3A subunit 2 [K12826]
  116013843: splicing factor SF3a60 homolog [K12827]
  116007562: splicing factor 3B subunit 1 [K12828]
  116030299: splicing factor 3B subunit 2 [K12829]
  116005554: pre-mRNA-splicing factor prp12 isoform X1 [K12830]
  116012782: spliceosome-associated protein 130 A [K12830]
  116003837: RNA-binding protein 7 [K12831]
  116021250: splicing factor 3B subunit 4-like [K12831]
  116013855: splicing factor 3B subunit 4-like [K12831]
  116017024: uncharacterized protein At4g14342-like [K12832]
  116024844: uncharacterized protein At4g14342 [K12832]
  116032636: splicing factor 3B subunit 6-like protein [K12833]
  116024321: PHD finger-like domain-containing protein 5B [K12834]
  116016171: PHD finger-like domain-containing protein 5B [K12834]
  116004552: DEAD-box ATP-dependent RNA helicase 24 [K12835; EC 5.6.2.7]
  116030203: splicing factor U2af small subunit B-like [K12836]
  116032174: splicing factor U2af small subunit B-like [K12836]
  116004573: splicing factor U2af small subunit B-like [K12836]
  116006660: splicing factor U2af small subunit B-like [K12836]
  116015079: splicing factor U2af small subunit B-like [K12836]
  116019284: splicing factor U2af large subunit B-like isoform X1 [K12837]
  116013254: splicing factor U2af large subunit A-like [K12837]
  115999965: splicing factor U2af large subunit A-like [K12837]
  116016285: uncharacterized protein LOC116016285 [K12837]
  116033682: survival of motor neuron-related-splicing factor 30 [K12839]
  116031999: DNA-damage-repair/toleration protein DRT111, chloroplastic [K12840]
  116019567: protein RRC1-like isoform X1 [K12842]
  116024909: sm-like protein LSM2 [K12621]
  115998130: sm-like protein LSM3B [K12622]
  116032632: probable U6 snRNA-associated Sm-like protein LSm4 [K12623]
  116006071: probable U6 snRNA-associated Sm-like protein LSm4 [K12623]
  116001781: sm-like protein LSM5 [K12624]
  116002584: sm-like protein LSM5 [K12624]
  116006553: sm-like protein LSM36B [K12625]
  115997146: sm-like protein LSM7 [K12626]
  116001508: sm-like protein LSM7 [K12626]
  115999807: sm-like protein LSM8 [K12627]
  116012695: protein RDM16 [K12843]
  116007367: U4/U6 small nuclear ribonucleoprotein PRP4-like protein [K12662]
  116015537: peptidyl-prolyl cis-trans isomerase CYP22 [K09567; EC 5.2.1.8]
  116028021: U4/U6 small nuclear ribonucleoprotein Prp31 homolog [K12844]
  116006332: NHP2-like protein 1 [K12845]
  115999753: NHP2-like protein 1 isoform X1 [K12845]
  115998938: U4/U6.U5 small nuclear ribonucleoprotein 27 kDa protein [K12846]
  115998939: U4/U6.U5 small nuclear ribonucleoprotein 27 kDa protein-like [K12846]
  116027390: U4/U6.U5 tri-snRNP-associated protein 2-like [K12847]
  116032115: SART-1 family protein DOT2-like [K11984]
  116020916: SART-1 family protein DOT2-like isoform X1 [K11984]
  116031467: zinc finger matrin-type protein 2 [K12848]
  116025400: pre-mRNA-splicing factor 38 [K12849]
  116013246: pre-mRNA splicing factor SR-like 1 [K12850]
  116001935: 110 kDa U5 small nuclear ribonucleoprotein component CLO [K12852]
  115998969: DExH-box ATP-dependent RNA helicase DExH12-like [K12854; EC 5.6.2.6]
  116006656: DExH-box ATP-dependent RNA helicase DExH12-like [K12854; EC 5.6.2.6]
  116010385: protein STABILIZED1 [K12855]
  116032159: pre-mRNA-processing-splicing factor 8A [K12856]
  116002361: U5 small nuclear ribonucleoprotein 40 kDa protein [K12857]
  116001990: DEAD-box ATP-dependent RNA helicase 21-like [K12858; EC 5.6.2.7]
  116031475: thioredoxin-like protein YLS8 [K12859]
  116004184: thioredoxin-like protein YLS8 [K12859]
  116003074: pre-mRNA-processing factor 19-like [K10599; EC 2.3.2.27]
  116014817: pre-mRNA-processing factor 19-like [K10599; EC 2.3.2.27]
  116019527: cell division cycle 5-like protein [K12860]
  116010115: cell division cycle 5-like protein isoform X1 [K12860]
  116003141: pre-mRNA-splicing factor SPF27 homolog [K12861]
  115995961: uncharacterized protein LOC115995961 [K12861]
  115997088: protein pleiotropic regulatory locus 1-like [K12862]
  116025779: protein pleiotropic regulatory locus 1-like [K12862]
  116009973: protein CWC15 homolog [K12863]
  116000104: beta-catenin-like protein 1 isoform X1 [K12864]
  116003684: heat shock cognate 70 kDa protein 2-like [K03283]
  116019153: heat shock cognate 70 kDa protein 2-like [K03283]
  116032380: stromal 70 kDa heat shock-related protein, chloroplastic-like [K03283]
  116019933: heat shock cognate 70 kDa protein 2-like [K03283]
  116011020: heat shock 70 kDa protein [K03283]
  116025238: heat shock cognate 70 kDa protein-like [K03283]
  115997983: heat shock cognate 70 kDa protein 2 [K03283]
  116027124: stromal 70 kDa heat shock-related protein, chloroplastic [K03283]
  116015045: stromal 70 kDa heat shock-related protein, chloroplastic-like [K03283]
  116029188: heat shock cognate 70 kDa protein 2-like [K03283]
  116029449: stromal 70 kDa heat shock-related protein, chloroplastic [K03283]
  116031576: uncharacterized protein LOC116031576 isoform X1 [K12865]
  115997041: SNW/SKI-interacting protein A-like [K06063]
  115997874: SNW/SKI-interacting protein A isoform X1 [K06063]
  116029412: pre-mRNA-splicing factor SYF1 [K12867]
  116005291: pre-mRNA-splicing factor syf2 [K12868]
  116028293: crooked neck-like protein 1 [K12869]
  116019841: pre-mRNA-splicing factor ISY1 homolog [K12870]
  116000204: peptidyl-prolyl cis-trans isomerase CYP18-2 [K12733; EC 5.2.1.8]
  115996311: coiled-coil domain-containing protein 12 [K12871]
  116030346: zinc finger CCCH domain-containing protein 49-like [K12872]
  116012875: LOW QUALITY PROTEIN: zinc finger CCCH domain-containing protein 40-like [K12872]
  116027261: zinc finger CCCH domain-containing protein 49-like [K12872]
  116001652: protein BUD31 homolog 2-like [K12873]
  116032861: protein BUD31 homolog 2-like [K12873]
  116000856: protein BUD31 homolog 2 [K12873]
  116024611: RNA helicase aquarius isoform X1 [K12874]
  116022195: apoptotic chromatin condensation inducer in the nucleus-like [K12875]
  116013355: actin cytoskeleton-regulatory complex protein PAN1-like isoform X1 [K12875]
  116016744: eukaryotic initiation factor 4A-3 [K13025; EC 5.6.2.7]
  116001752: RNA-binding protein Y14A-like [K12876]
  116000908: RNA-binding protein Y14A-like [K12876]
  116019050: protein mago nashi homolog [K12877]
  116030266: THO complex subunit 1 [K12878]
  116025591: THO complex subunit 2 [K12879]
  116027290: THO complex subunit 3 [K12880]
  116011781: THO complex subunit 4B-like isoform X1 [K12881]
  116011815: THO complex subunit 4D isoform X1 [K12881]
  116025165: THO complex subunit 4A-like [K12881]
  116013407: THO complex subunit 4A-like [K12881]
  116014220: serine/arginine repetitive matrix protein 2-like [K12881]
  116000124: THO complex subunit 4D-like [K12881]
  116015914: THO complex subunit 4A-like [K12881]
  116022560: nuclear cap-binding protein subunit 1 [K12882]
  116018692: nuclear cap-binding protein subunit 2 [K12883]
  116017871: UBP1-associated protein 2A-like [K12741]
  116004479: UBP1-associated protein 2B-like [K12741]
  116005620: UBP1-associated protein 2C-like [K12741]
  116007304: UBP1-associated protein 2A-like [K12741]
  116021931: heterogeneous nuclear ribonucleoprotein 1-like [K12741]
  116023158: UBP1-associated protein 2C-like [K12741]
  116010334: heterogeneous nuclear ribonucleoprotein 1-like [K12741]
  116011148: glycine-rich RNA-binding protein 2, mitochondrial-like [K12741]
  116011764: glycine-rich RNA-binding protein 2-like [K12741]
  115996780: heterogeneous nuclear ribonucleoprotein 1-like [K12741]
  116014094: UBP1-associated protein 2A-like [K12741]
  116028500: UBP1-associated protein 2C-like [K12741]
  116029348: heterogeneous nuclear ribonucleoprotein A3 homolog 1-like [K12741]
  116002233: serine/arginine-rich splicing factor SR34A-like [K12890]
  116016733: serine/arginine-rich splicing factor SR34A-like [K12890]
  116006912: serine/arginine-rich splicing factor SR30-like isoform X1 [K12890]
  116025288: serine/arginine-rich-splicing factor SR34-like isoform X1 [K12890]
  116020702: serine/arginine-rich splicing factor SC35-like [K12891]
  116022692: serine/arginine-rich splicing factor SC35-like [K12891]
  116013050: serine/arginine-rich splicing factor SC35-like [K12891]
  116026695: serine/arginine-rich splicing factor SC35-like [K12891]
  115996629: serine/arginine-rich splicing factor RS31-like isoform X1 [K12893]
  116013257: serine/arginine-rich splicing factor RS31-like isoform X1 [K12893]
  116016377: serine/arginine-rich splicing factor RS40-like isoform X1 [K12893]
  116031763: serine/arginine-rich splicing factor RSZ22A-like [K12896]
  116005310: serine/arginine-rich splicing factor RSZ21A-like [K12896]
  116024529: serine/arginine-rich splicing factor RSZ22A-like isoform X1 [K12896]
  115997186: serine/arginine-rich splicing factor RS2Z33-like isoform X1 [K12896]
  116013627: serine/arginine-rich splicing factor RS2Z32-like isoform X1 [K12896]
  115999866: serine/arginine-rich splicing factor RS2Z32-like isoform X1 [K12896]
  116013438: serine/arginine-rich splicing factor SR45a-like [K12897]
  115999905: serine/arginine-rich splicing factor SR45a-like isoform X1 [K12897]
  116000297: serine/arginine-rich splicing factor SR45a-like [K12897]
  116025627: serine/arginine-rich SC35-like splicing factor SCL30A isoform X1 [K12900]
  116012640: serine/arginine-rich SC35-like splicing factor SCL30 [K12900]
  116014930: serine/arginine-rich SC35-like splicing factor SCL28 isoform X1 [K12900]
